Chromatin organisation > post-translational histone modification > histone deacetylation > HD1 histone deacetylase family > class-I histone deacetylase activities > SNL-HDA19 histone deacetylase complex > associated component SAP30
Oryza alta, MapMan bin assignment (PLAZA 5.0)

Identifier: 12.3.2.1.1.2.4
Parent bin: Chromatin organisation > post-translational histone modification > histone deacetylation > HD1 histone deacetylase family > class-I histone deacetylase activities > SNL-HDA19 histone deacetylase complex

Genes assigned to this bin (6):
GWHGAZTO007908, GWHGAZTO021506, GWHGAZTO027982, GWHGAZTO060514, GWHGAZTO073120, GWHGAZTO077856
